# Klk4
Organism: Mus musculus (translated from human by orthology)
Identifier: Q9Z0M1
Protein name: Kallikrein-4

Regulation collected from pathway and interaction resources:
- Ar (Androgen receptor) activates Klk4 [SPIKE; PMID 15059887]
- Ar (Androgen receptor) induces transcription of Klk4 [DoRothEA-reviews, ExTRI, TFactS, TRRUST, DoRothEA confidence A; PMID 10077646, 12539223, 19147544, 22155408]
- Dlx3 (Homeobox protein DLX-3) induces transcription of Klk4 [NTNU.Curated; PMID 22243224]
- Pgr (Progesterone receptor) induces transcription of Klk4 [ExTRI, NTNU.Curated, SIGNOR, TRRUST, DoRothEA confidence D; PMID 19147544]
- Runx2 (Runt-related transcription factor 2) induces transcription of Klk4 [ExTRI, NTNU.Curated; PMID 22243224]